L-threonine biosynthesis in Desulfovibrio porci

Class: Amino-acid biosynthesis. Proteins placed by automatic annotation (unreviewed entries).

Sub-pathway: L-threonine from L-aspartate
Step 1 of 5: aspartate kinase (EC 2.7.2.4). Genes: FYJ44_06195 (A0A6L5XKL6)
  L-aspartate + ATP = 4-phospho-L-aspartate + ADP [RHEA:23776]
Step 2 of 5: aspartate-semialdehyde dehydrogenase (EC 1.2.1.11). Genes: asd (FYJ44_08240, A0A6L5XLW4)
  L-aspartate 4-semialdehyde + phosphate + NADP(+) = 4-phospho-L-aspartate + NADPH + H(+) [RHEA:24284]
Step 3 of 5: homoserine dehydrogenase (EC 1.1.1.3). Genes: FYJ44_02395 (A0A6L5XII8)
  L-homoserine + NADP(+) = L-aspartate 4-semialdehyde + NADPH + H(+) [RHEA:15761]
